Ligases: forming carbon-oxygen bonds (EC 6.1) in the metabolic network seed_Seed206672_1 of Bifidobacterium longum (strain NCC 2705)

- D-alanine-poly(phosphoribitol) ligase (rxn10191): 45 D-alanine + 45 ATP + Prenol-45n teichoic acid => 45 diphosphate + Prenol-45n teichoic acid-alanine substituted + 45 AMP [cytoplasm]. EC 6.1.1.13
- L-glutamate:tRNA(Glu) ligase (AMP-forming) (rxn06937): ATP + L-glutamate + a tRNAglu => diphosphate + AMP + L-Glutamyl-tRNA-Glu [cytoplasm]. Genes: peg.433. EC 6.1.1.17, 6.1.1.24
